C5-Branched dibasic acid metabolism - Bisgaardia hudsonensis
KEGG pathway bhud00660
Organism: Bisgaardia hudsonensis (Prokaryotes > Bacteria > other Gammaproteobacteria > Bisgaardia)
Derived from the reference map by orthology, which does not show that the pathway is active here.
Class: Metabolism > Carbohydrate metabolism

Isoleucine biosynthesis, pyruvate => 2-oxobutanoate (module M00535, partly present):
(1) Pyruvate => (R)-2-Methylmalate. Reaction R07399. No gene is listed for this step.
(2) (R)-2-Methylmalate <=> 2-Methylmaleate. (R)-2-Methylmalate <=> 2-Methylmaleate + H2O (R03896, EC 4.2.1.35). Catalysed by 3-isopropylmalate/(R)-2-methylmalate dehydratase large subunit: A6A11_02340; 3-isopropylmalate/(R)-2-methylmalate dehydratase small subunit: A6A11_02345.
(3) 2-Methylmaleate <=> D-erythro-3-Methylmalate. 2-Methylmaleate + H2O <=> D-erythro-3-Methylmalate (R03898, EC 4.2.1.35). Catalysed by 3-isopropylmalate/(R)-2-methylmalate dehydratase large subunit: A6A11_02340; 3-isopropylmalate/(R)-2-methylmalate dehydratase small subunit: A6A11_02345.
(4) D-erythro-3-Methylmalate <=> 2-Oxobutanoate. 2-Oxobutanoate + CO2 + NADH + H+ <=> D-erythro-3-Methylmalate + NAD+ (R00994, EC 1.1.1.85). Catalysed by 3-isopropylmalate dehydrogenase: A6A11_02335.

Further reactions:
Pyruvate => (S)-2-Acetolactate. (S)-2-Acetolactate + CO2 <=> 2 Pyruvate (R00226, EC 2.2.1.6). Catalysed by acetolactate synthase I/II/III large subunit: A6A11_00810; acetolactate synthase II small subunit: A6A11_00815.
Itaconate <=> Itaconyl-CoA. ATP + Itaconate + CoA <=> ADP + Orthophosphate + Itaconyl-CoA (R02404, EC 6.2.1.5). Catalysed by succinyl-CoA synthetase alpha subunit: A6A11_04395; succinyl-CoA synthetase beta subunit: A6A11_04390.
